Organism: Thermococcus thioreducens. Proteins placed by automatic annotation (unreviewed entries).

Sub-pathway: spermidine from putrescine
Step 1 of 1: spermidine synthase (EC 2.5.1.16). Genes: speE (A3L14_09475, A0A0Q2S239)
  S-adenosyl 3-(methylsulfanyl)propylamine + putrescine = S-methyl-5'-thioadenosine + spermidine + H(+) [RHEA:12721]

Pathway: spermidine biosynthesis (amine and polyamine biosynthesis) in Thermococcus thioreducens.
